Organism: Paraburkholderia rhizosphaerae. Proteins placed by automatic annotation (unreviewed entries).

Sub-pathway: L-valine from pyruvate
Step 1 of 4: acetolactate synthase (EC 2.2.1.6). Genes: BX592_1443 (A0A4R8L4B3), BX592_107168 (A0A4R8LUY2), BX592_1442 (A0A4V3HCH5)
  2 pyruvate + H(+) = (2S)-2-acetolactate + CO2 [RHEA:25249]
Step 3 of 4: dihydroxy-acid dehydratase (EC 4.2.1.9). Genes: ilvD (BX592_11665, A0A4R8LM27)
  (2R,3R)-2,3-dihydroxy-3-methylpentanoate = (S)-3-methyl-2-oxopentanoate + H2O [RHEA:27694]
  (2R)-2,3-dihydroxy-3-methylbutanoate = 3-methyl-2-oxobutanoate + H2O [RHEA:24809]
Step 4 of 4: branched-chain-amino-acid transaminase (EC 2.6.1.42). Genes: ilvE (BX592_103100, A0A4R8M1X2)
  L-isoleucine + 2-oxoglutarate = (S)-3-methyl-2-oxopentanoate + L-glutamate [RHEA:24801]
  L-valine + 2-oxoglutarate = 3-methyl-2-oxobutanoate + L-glutamate [RHEA:24813]
  L-leucine + 2-oxoglutarate = 4-methyl-2-oxopentanoate + L-glutamate [RHEA:18321]

Pathway: L-valine biosynthesis (amino-acid biosynthesis) in Paraburkholderia rhizosphaerae.
